# OBP4 targets

Organism: Arabidopsis thaliana
Source: PlantRegMap
Method: promoter motif matches that lie in conserved elements or pass the FunTFBS conservation filter

Targets with a functional binding site (FunTFBS) (28):
ALMT6, AT1G03730, AT1G15450, AT1G51355, AT1G54790, AT2G42485, AT3G04040, AT3G10790, AT3G17490, AT3G51110, AT3G52920, AT4G14350, AT4G18630, AT4G22090, AT4G24590, AT5G09445, AT5G18610, AT5G20100, DSS1(I), GLDP2, MBP2, MEF3, MYB33, PWP2, SHV3,
TH1, TPPB, XPB2

Targets with a motif in a conserved element (113):
AT2G25790, SNOR95, AT5G06730, AT2G42955, SGR9, KICP-02, AT5G56590, AT1G09460, PHR1, AT3G26040, AT1G31440, AT1G68430, AT3G08600, AT1G68950, AT2G46630, AT3G09035, AT5G48690, AT3G19895, IAA11, AT1G09280, EXPA8, AT2G46780, PAT2, AT5G01720, AT3G59110,
HAE, MYB69, HLECRK, AT1G04990, AT4G30830, AT1G66250, AT1G52565, GAMMA-TIP, AT3G27330, AT3G59695, BBX17, AT1G02320, AT3G48115, AT3G23420, AZG2, AT3G56180, AT1G69580, CIA2, AT5G22210, DGK4, AT4G00940, AT2G37530, AT3G01300, AT1G63520, AT1G03365,
AT5G43120, AT2G18910, SEC5B, AT3G07750, PHT4;2, AT1G67025, AT3G27340, AT1G62870, AT4G03230, CRCK2, AT3G15800, AT3G12950, UMAMIT20, AT1G31772, AT2G37520, KCO6, PARP1, AT5G53750, PAB3, AT5G11280, AT2G33420, AT3G04140, AT5G26050, AT3G05050, ACBP2,
AT2G16240, AT3G07540, CDC48, AT1G74360, CLE19, AT4G37550, SK13, ADAP, AT3G55190, AT4G11440, WRKY31, AT1G26235, AT5G18430, psbA, PCFS4, CLE25, GATA26, AT5G53486, XTH21, AT5G65495, AGP26, AT5G42720, AT1G69980, AT4G35750, AT5G60580,
AGL99, AT1G14460, EXPA4, AT4G32360, AT5G57700, SEU, AT3G10040, AT2G19740, AT2G10940, HDG7, BAS1, SYD, AT2G40530

Transcription factor gene: AT5G60850
Family: Dof
Product: OBF binding protein 4
